# Nxpe2
Organism: Mus musculus (translated from human by orthology)
Identifier: A0A0R4J0E5

Regulation collected from pathway and interaction resources:
- Ar (Androgen receptor) regulates transcription of Nxpe2 [HTRIdb; PMID 20610535]